Organism: Petunia axillaris
Source: MapMan bin assignment (PLAZA 5.0)

Genes assigned to this bin (4):
Peaxi162Scf00063g02220, Peaxi162Scf00784g00423, Peaxi162Scf01445g00008, Peaxi162Scf00431g00619

MapMan bin: Protein biosynthesis > ribosome biogenesis > large ribosomal subunit (LSU) > LSU processome > 60S ribosomal subunit cytoplasmic maturation > ribosome assembly factor (eIF6)
Identifier: 17.1.2.2.3.8
Parent bin: Protein biosynthesis > ribosome biogenesis > large ribosomal subunit (LSU) > LSU processome > 60S ribosomal subunit cytoplasmic maturation
